A KEGG organism pathway
Organism: Longispora agrisoli K20-0274
Derived from the reference map by orthology, which does not show that the pathway is active here.
Only part of this genome's gene assignments is listed here.

[Reactions]
- L-Methionine => S-Adenosyl-L-methionine. Orthophosphate + Diphosphate + S-Adenosyl-L-methionine <=> ATP + L-Methionine + H2O (R00177, EC 2.5.1.6). Catalysed by S-adenosylmethionine synthetase: metK (R8Z50_10060).

The pathway described above: Biosynthesis of various plant secondary metabolites - Longispora agrisoli K20-0274
KEGG pathway lon00999
Class: Metabolism > Biosynthesis of other secondary metabolites
